Organism: Anthoceros agrestis
Source: MapMan bin assignment (PLAZA 5.0)

Subgroup 1 (2):
AagrBONN_evm.TU.Sc2ySwM_228.3771, AagrBONN_evm.TU.Sc2ySwM_369.561

MapMan bin: Protein modification > glycosylation > N-linked glycosylation > paucimannosidic N-glycan formation
Identifier: 18.1.1.7
Parent bin: Protein modification > glycosylation > N-linked glycosylation
Child terms with annotated genes: Protein modification > glycosylation > N-linked glycosylation > paucimannosidic N-glycan formation > beta-N-acetylhexosaminidase (HEXO) (2)
